Organism: Hyalangium minutum. Proteins placed by automatic annotation (unreviewed entries).

Other members. Genes: DB31_3652 (A0A085WV09)

Pathway: L-arginine degradation via AST pathway (amino-acid degradation) in Hyalangium minutum.
